Organism: Tistrella mobilis KA081020-065. Proteins placed by automatic annotation (unreviewed entries).

Member: diguanylate cyclase (EC 2.7.7.65). Genes: yddV (TMO_b0420, I3TUJ0)
  2 GTP = 3',3'-c-di-GMP + 2 diphosphate [RHEA:24898]

Pathway: 3',5'-cyclic di-GMP biosynthesis (purine metabolism) in Tistrella mobilis KA081020-065.
